Lipopolysaccharide biosynthesis in Corynebacterium glucuronolyticum ATCC 51866
Subsystem of AGORA2 Corynebacterium glucuronolyticum ATCC 51866, a genome-scale metabolic model of Corynebacterium glucuronolyticum ATCC 51866, version 2.01. It holds 4 reactions and 5 genes.

- D-Glycero-D-manno-heptose 1,7-bisphosphate + Water => D-Glycero-D-manno-heptose 1-phosphate + hydrogenphosphate in the cytosol. D-glycero-D-manno-heptose 1,7-bisphosphate phosphatase (EC 3.1.3.82, 3.1.3.83), encoded by WP_005393710.1.
- CTP + 3-Deoxy-D-manno-2-octulosonate => CMP-3-deoxy-D-manno-octulosonate + Diphosphate in the cytosol. 3-deoxy-manno-octulosonate cytidylyltransferase (EC 2.7.7.38), encoded by WP_005389610.1 or HMPREF0293_RS09880.
- dTDP-4-dehydro-6-deoxy-L-mannose(2-) + proton + Nicotinamide adenine dinucleotide phosphate - reduced <=> dTDP-L-rhamnose + Nicotinamide adenine dinucleotide phosphate in the cytosol. dTDP-4-dehydrorhamnose reductase, reversible (EC 1.1.1.133), encoded by HMPREF0293_RS07825 or HMPREF0293_RS07825.
- ATP + Lipid A Disaccharide => ADP + proton + 2,3,23-Tetrakis(beta-hydroxymyristoyl)-D-glucosaminyl-1,6-beta-D-glucosamine 1,4-bisphosphate in the cytosol. Tetraacyldisaccharide 4kinase (EC 2.7.1.130), encoded by WP_005392425.1.